Organism: Amborella trichopoda
Source: MapMan bin assignment (PLAZA 5.0)

Genes assigned to this bin (2):
- ATR1154G026
- ATR1154G038

MapMan bin: Cell cycle organisation > mitosis and meiosis > meiotic recombination > meiotic double strand break processing > regulatory protein for RAD50 nuclear import (PHS1)
Identifier: 13.3.5.3.2
Parent bin: Cell cycle organisation > mitosis and meiosis > meiotic recombination > meiotic double strand break processing
